# Degradation of flavonoids - Clostridium carboxidivorans
KEGG pathway cck00946
Organism: Clostridium carboxidivorans (Prokaryotes > Bacteria > Clostridia > Clostridium)
Genes are placed on KEGG's reference pathway by orthology. The organism may not use every step.
Class: Metabolism > Biosynthesis of other secondary metabolites

Flavonoids are polyphenolic compounds with the C6-C3-C6 skeleton structure. Natural flavonoids, including their O-glycoside and C-glycoside forms, are synthesized as plant secondary metabolites and thus ubiquitously found in foods of plant origin. Because of the potential health benefits of dietary flavonoids, there has been much interest in characterizing the involvement of gut microbiome and identifying key metabolites and their interactions. For example, equol metabolized from soy products is known to have estrogenic activity.

Flavone degradation, luteolin/apigenin => DHCA/phloretate (module M00967, partly present)
(1) Luteolin <=> Eriodictyol (R13069). Catalysed by flavone/flavonol reductase: Ccar_15645, Ccar_24190.
(2) Eriodictyol => 3-Hydroxyphloretin. Eriodictyol + NADH + H+ <=> 3-Hydroxyphloretin + NAD+ (R13072). Catalysed by flavanone/flavanol-cleaving reductase: Ccar_08775, Ccar_23995.
(3) 3-Hydroxyphloretin => 3,4-Dihydroxyphenylpropanoate + Phloroglucinol. Reaction R13082. No gene is listed for this step.
(4) New starting compound: Apigenin <=> Naringenin (R13066). Catalysed by flavone/flavonol reductase: Ccar_15645, Ccar_24190.
(5) Naringenin => Phloretin. Naringenin + NADH + H+ <=> Phloretin + NAD+ (R13073). Catalysed by flavanone/flavanol-cleaving reductase: Ccar_08775, Ccar_23995.
(6) Phloretin => Phloretate + Phloroglucinol. Reaction R02901. No gene is listed for this step.

Further reactions
- Quercetin <=> Taxifolin (R13067). Catalysed by flavone/flavonol reductase: Ccar_15645, Ccar_24190.
- Taxifolin <=> Alphitonin (R13083). Catalysed by chalcone isomerase: Ccar_15655.
- Kaempferol <=> Dihydrokaempferol (R13068). Catalysed by flavone/flavonol reductase: Ccar_15645, Ccar_24190.
- Dihydrokaempferol <=> Maesopsin (R13084). Catalysed by chalcone isomerase: Ccar_15655.
